EMBL GEMs Vibrio tubiashii ATCC 19109: Purine and Pyrimidine Biosynthesis
Organism: Vibrio tubiashii ATCC 19109
23 reactions and 25 genes.
The model file names no subsystems; reactions are grouped by the subsystem or pathway that their identifiers have in BiGG, VMH, KEGG or MetaCyc, so a group may be only a fragment of its pathway.

1. Aspartate carbamoyltransferase (ASPCT), EC 2.1.3.2
   L-Aspartate + Carbamoyl phosphate => N-Carbamoyl-L-aspartate + H+ + Phosphate  (cytosol)
   Genes: IX91_RS23540 [WP_004744209_1] or pyrB [WP_004747252_1] or (pyrI [WP_004747251_1] and pyrB [WP_004747252_1])

2. Dihydroorotase (DHORTS), EC 3.5.2.3
   (S)-Dihydroorotate + H2O <=> N-Carbamoyl-L-aspartate + H+  (cytosol)
   Genes: IX91_RS23540 [WP_004744209_1] or pyrC [WP_004745467_1] or IX91_RS22635 [WP_004747347_1]

3. CTP synthase (glutamine) (CTPS2), EC 6.3.4.2
   ATP + L-Glutamine + H2O + UTP => ADP + CTP + L-Glutamate + 2 H+ + Phosphate  (cytosol)
   Genes: IX91_RS12515 [WP_004744747_1]

4. Dihydoorotic acid dehydrogenase (quinone8) (DHORD2)
   (S)-Dihydroorotate + Ubiquinone-8 => Orotate + Ubiquinol-8  (cytosol)
   Genes: pyrD [WP_004743699_1]

5. Orotate phosphoribosyltransferase (ORPT), EC 2.4.2.10
   Orotidine 5'-phosphate + Diphosphate <=> Orotate + 5-Phospho-alpha-D-ribose 1-diphosphate  (cytosol)
   Genes: pyrE [WP_004746068_1]

6. Glutamine phosphoribosyldiphosphate amidotransferase (GLUPRT), EC 2.4.2.14
   L-Glutamine + H2O + 5-Phospho-alpha-D-ribose 1-diphosphate => L-Glutamate + Diphosphate + 5-Phospho-beta-D-ribosylamine  (cytosol)
   Genes: IX91_RS00645 [WP_004742906_1] or purF [WP_004747656_1]

7. Phosphoribosylglycinamide synthase (PRAGSr), EC 6.3.4.13
   ATP + Glycine + 5-Phospho-beta-D-ribosylamine <=> ADP + N1-(5-Phospho-D-ribosyl)glycinamide + H+ + Phosphate  (cytosol)
   Genes: purD [WP_004742947_1]

8. Phosphoribosylglycinamide formyltransferase (GARFT), EC 2.1.2.2
   10-Formyltetrahydrofolate + N1-(5-Phospho-D-ribosyl)glycinamide <=> N2-Formyl-N1-(5-phospho-D-ribosyl)glycinamide + H+ + 5,6,7,8-Tetrahydrofolate  (cytosol)
   Genes: purN [WP_004742989_1]

9. Phosphoribosylformylglycinamidine synthase (PRFGS), EC 6.3.5.3
   ATP + N2-Formyl-N1-(5-phospho-D-ribosyl)glycinamide + L-Glutamine + H2O => ADP + 2-(Formamido)-N1-(5-phospho-D-ribosyl)acetamidine + L-Glutamate + H+ + Phosphate  (cytosol)
   Genes: purL [WP_004743066_1]

10. Phosphoribosylaminoimidazole synthase (PRAIS), EC 6.3.3.1
   ATP + 2-(Formamido)-N1-(5-phospho-D-ribosyl)acetamidine => ADP + 5-amino-1-(5-phospho-D-ribosyl)imidazole + 2 H+ + Phosphate  (cytosol)
   Genes: purM [WP_004742988_1]

11. Phosphoribosylaminoimidazolecarboxamide formyltransferase (AICART), EC 2.1.2.3
   10-Formyltetrahydrofolate + 5-Amino-1-(5-Phospho-D-ribosyl)imidazole-4-carboxamide <=> 5-Formamido-1-(5-phospho-D-ribosyl)imidazole-4-carboxamide + 5,6,7,8-Tetrahydrofolate  (cytosol)
   Genes: purH [WP_004742948_1]

12. IMP cyclohydrolase (IMPC), EC 3.5.4.10
   H2O + IMP <=> 5-Formamido-1-(5-phospho-D-ribosyl)imidazole-4-carboxamide  (cytosol)
   Genes: purH [WP_004742948_1]

13. GAR transformylase-T (GART), EC 2.1.2.-
   ATP + Formate + N1-(5-Phospho-D-ribosyl)glycinamide => ADP + N2-Formyl-N1-(5-phospho-D-ribosyl)glycinamide + H+ + Phosphate  (cytosol)
   Genes: purT [WP_004749491_1]

14. Dihydroorotic acid (menaquinone-8) (DHORD5)
   (S)-Dihydroorotate + Menaquinone 8 => Menaquinol 8 + Orotate  (cytosol)
   Genes: pyrD [WP_004743699_1]

15. Orotidine-5'-phosphate decarboxylase (OMPDC), EC 4.1.1.23
   H+ + Orotidine 5'-phosphate => CO2 + UMP  (cytosol)
   Genes: pyrF [WP_004743673_1]

16. Phosphoribosylaminoimidazolesuccinocarboxamide synthase (PRASCSi), EC 6.3.2.6
   5-amino-1-(5-phospho-D-ribosyl)imidazole-4-carboxylate + L-Aspartate + ATP => (S)-2-[5-Amino-1-(5-phospho-D-ribosyl)imidazole-4-carboxamido]succinate + ADP + H+ + Phosphate  (cytosol)
   Genes: IX91_RS08140 [WP_004742823_1]

17. Adenylosuccinate lyase (ADSL2r), EC 4.3.2.2
   (S)-2-[5-Amino-1-(5-phospho-D-ribosyl)imidazole-4-carboxamido]succinate <=> 5-Amino-1-(5-Phospho-D-ribosyl)imidazole-4-carboxamide + Fumarate  (cytosol)
   Genes: purB [WP_004746870_1]

18. Adenylsuccinate lyase (ADSL1r), EC 4.3.2.2
   N6-(1,2-Dicarboxyethyl)-AMP <=> AMP + Fumarate  (cytosol)
   Genes: purB [WP_004746870_1]

19. Adenylosuccinate synthase (ADSS), EC 6.3.4.4
   L-Aspartate + GTP + IMP => N6-(1,2-Dicarboxyethyl)-AMP + GDP + 2 H+ + Phosphate  (cytosol)
   Genes: IX91_RS01115 [WP_004745865_1]

20. GMP reductase (GMPR), EC 1.7.1.7
   GMP + 2 H+ + NADPH => IMP + NADP+ + Ammonium  (cytosol)
   Genes: IX91_RS18300 [WP_004746952_1]

21. IMP dehydrogenase (IMPD), EC 1.1.1.205
   H2O + IMP + NAD+ => H+ + NADH + Xanthosine 5'-phosphate  (cytosol)
   Genes: IX91_RS20550 [WP_004745667_1] or guaB [WP_004746284_1]

22. GMP synthase (GMPS), EC 6.3.5.2
   ATP + Ammonium + Xanthosine 5'-phosphate => AMP + GMP + 2 H+ + Diphosphate  (cytosol)
   Genes: IX91_RS22690 [WP_004747325_1]

23. GMP synthase (GMPS2), EC 6.3.5.2
   ATP + L-Glutamine + H2O + Xanthosine 5'-phosphate => AMP + L-Glutamate + GMP + 2 H+ + Diphosphate  (cytosol)
   Genes: IX91_RS22690 [WP_004747325_1] or guaA [WP_004749243_1]

Genes: purB, IX91_RS01115, purH, IX91_RS23540, pyrB, pyrI, IX91_RS12515, pyrD, pyrC, IX91_RS22635, purN, purT, IX91_RS00645, purF, IX91_RS18300, IX91_RS22690, guaA, IX91_RS20550, guaB, pyrF, pyrE, purD, purM, IX91_RS08140, purL